One subsystem of Gut microbiome atlas model msp_1357, a genome-scale metabolic model of unclassified Clostridiales (metagenomic species pangenome msp_1357): 3 reactions.
The model file names no subsystems; reactions are grouped by the subsystem or pathway that their identifiers have in BiGG, VMH, KEGG or MetaCyc, so a group may be only a fragment of its pathway.

reaction | equation | compartment | EC | gene rule | PMID
glutathione hydralase (periplasmic) | H2O + GSH <-> L-Glutamate + Cys-Gly | cytosol | 2.3.2.2, 3.4.11.4 | - | -
membrane alanyl aminopeptidase | H2O + Cys-Gly <-> Glycine + L-Cysteine | cytosol | 3.4.11.2, 3.4.11.1, 3.4.11.23, 3.4.13.3 | - | -
S-adenosylmethioninamine:cadaverine 3-aminopropyltransferase | S-Adenosylmethioninamine + Cadaverine -> H+ + 5-Methylthioadenosine + Aminopropylcadaverine | cytosol | 2.5.1.16 | - | -

Subsystem: Glutathione metabolism